One subsystem of EMBL GEMs Mariniblastus fucicola FC18, a genome-scale metabolic model of Mariniblastus fucicola FC18: 4 reactions and 4 genes.
The model file names no subsystems; reactions are grouped by the subsystem or pathway that their identifiers have in BiGG, VMH, KEGG or MetaCyc, so a group may be only a fragment of its pathway.

- Betaine aldehyde + H2O + NAD+ -> Glycine betaine + 2 H+ + NADH in the cytosol. Betaine-aldehyde dehydrogenase (EC 1.2.1.8), encoded by WP_075086158.1.
- Hydrogen sulfide + L-Serine -> L-Cysteine + H2O in the cytosol. L-cysteine (EC 4.2.1.22), encoded by WP_084416889.1.
- Glycine + H+ + Lipoylprotein -> CO2 + S Aminomethyldihydrolipoylprotein in the cytosol. Glycine-cleavage complex (EC 1.4.4.2), encoded by WP_075083067.1.
- L-Serine -> H+ + Pyruvate + Ammonia in the cytosol. SER AL (EC 4.3.1.19), encoded by WP_084417409.1.

Subsystem: Glycine, serine and threonine metabolism